Nitrate reduction (assimilation) in Paenibacillus psychroresistens

Class: Nitrogen metabolism. Proteins placed by automatic annotation (unreviewed entries).

Other members. Genes: EHS13_33240 (A0A6B8RUE5)
